KBase model GCF_000009965.1: Amino sugar and nucleotide sugar metabolism
Organism: Thermococcus kodakarensis KOD1
9 reactions and 6 genes.
The model file names no subsystems; reactions are grouped by the subsystem or pathway that their identifiers have in BiGG, VMH, KEGG or MetaCyc, so a group may be only a fragment of its pathway.

1. Acetyl-CoA:D-glucosamine-1-phosphate N-acetyltransferase, EC 2.3.1.157
   Acetyl-CoA + D-Glucosamine1-phosphate -> CoA + H+ + N-Acetyl-D-glucosamine1-phosphate  (cytosol)
   Genes: glmU [TK_RS05855]

2. UTP:N-acetyl-alpha-D-glucosamine-1-phosphate uridylyltransferase, EC 2.7.7.23
   UTP + N-Acetyl-D-glucosamine1-phosphate <-> PPi + UDP-N-acetylglucosamine  (cytosol)
   Genes: glmU [TK_RS05855]

3. UDP-N-acetyl-D-glucosamine 2-epimerase, EC 3.2.1.183, 5.1.3.14
   H2O + UDP-N-acetylglucosamine -> UDP + N-Acetyl-D-mannosamine  (cytosol)
   Genes: wecB [TK_RS06070]

4. UDP-N-acetyl-D-glucosamine 4-epimerase, EC 5.1.3.2, 5.1.3.7
   UDP-N-acetylglucosamine <-> UDP-N-acetyl-D-galactosamine  (cytosol)
   Genes: TK_RS08540 and TK_RS04945

5. UDP-N-acetyl-D-glucosamine 2-epimerase, EC 5.1.3.14
   UDP-N-acetylglucosamine <-> UDP-N-acetyl-D-mannosamine  (cytosol)
   Genes: wecB [TK_RS06070]

6. Phosphoenolpyruvate:UDP-N-acetyl-D-glucosamine 1-carboxyvinyl-transferase, EC 2.5.1.7
   UDP-N-acetylglucosamine + Phosphoenolpyruvate -> Phosphate + UDP-N-acetylglucosamine enolpyruvate  (cytosol)

7. UDP-N-acetylmuramate:NADP+ oxidoreductase, EC 1.1.1.158, 1.3.1.98
   NADPH + H+ + UDP-N-acetylglucosamine enolpyruvate -> NADP + UDP-MurNAc  (cytosol)

8. D-Glucosamine 1-phosphate 1,6-phosphomutase, EC 5.4.2.10
   D-Glucosamine1-phosphate <-> D-Glucosamine phosphate  (cytosol)
   Genes: glmM [TK_RS10980]

9. D-glucosamine-6-phosphate aminohydrolase (ketol isomerizing), EC 3.5.99.6
   H2O + D-Glucosamine phosphate -> NH3 + D-fructose-6-phosphate  (cytosol)
   Genes: glmD [TK_RS08775]